Pathway: Cationic antimicrobial peptide (CAMP) resistance - Thermoclostridium stercorarium subsp. stercorarium DSM 8532
KEGG pathway csd01503
Organism: Thermoclostridium stercorarium subsp. stercorarium DSM 8532 (Prokaryotes > Bacteria > Clostridia > Thermoclostridium)
Projected from a reference pathway through KEGG orthologs, so not all of it need apply to this organism.
Class: Human Diseases > Drug resistance: antimicrobial

Genes
  Clst_0756: N-acetylmuramoyl-L-alanine amidase [K01448; EC 3.5.1.28]
  Clst_0515: N-acetylmuramoyl-L-alanine amidase [K01448; EC 3.5.1.28]
  Clst_1298: N-acetylmuramoyl-L-alanine amidase [K01448; EC 3.5.1.28]
  Clst_2431: N-acetylmuramoyl-L-alanine amidase [K01448; EC 3.5.1.28]
  Clst_1125: serine protease [K04771; EC 3.4.21.107]
